Organism: Weissella bombi. Proteins placed by automatic annotation (unreviewed entries).

Member: UDP-N-acetylglucosamine diphosphorylase (EC 2.7.7.23); glucosamine-1-phosphate N-acetyltransferase (EC 2.3.1.157). Genes: glmU (GA0061074_1109, A0A1C4BBJ6)
  N-acetyl-alpha-D-glucosamine 1-phosphate + UTP + H(+) = UDP-N-acetyl-alpha-D-glucosamine + diphosphate [RHEA:13509]
  alpha-D-glucosamine 1-phosphate + acetyl-CoA = N-acetyl-alpha-D-glucosamine 1-phosphate + CoA + H(+) [RHEA:13725]

Pathway: LPS lipid A biosynthesis (bacterial outer membrane biogenesis) in Weissella bombi.
